Organism: Ceratophyllum demersum
Source: MapMan bin assignment (PLAZA 5.0)

Genes assigned to this bin (4):
CDE05G2124, CDE04G0574, CDE07G1403, CDE02G2374

MapMan bin: Protein modification > targeting peptide maturation > plastid > plastidial protease (EGY)
Identifier: 18.11.3.1
Parent bin: Protein modification > targeting peptide maturation > plastid
